# Nonribosomal peptide structures - Bordetella flabilis
KEGG pathway bfz01054
Organism: Bordetella flabilis (Prokaryotes > Bacteria > Betaproteobacteria > Bordetella)
Genes are placed on KEGG's reference pathway by orthology. The organism may not use every step.
Class: Metabolism > Metabolism of terpenoids and polyketides

Genes:
- BAU07_14930: glutamate racemase [K01779; EC 5.1.1.13]
